Organism: Anthoceros agrestis
Source: MapMan bin assignment (PLAZA 5.0)

Genes assigned to this bin (1):
- AagrBONN_evm.TU.Sc2ySwM_228.311

MapMan bin: Multi-process regulation > RAM (Regulation of Ace2 and Morphogenesis) signalling > scaffold component (FRY)
Identifier: 27.12.5
Parent bin: Multi-process regulation > RAM (Regulation of Ace2 and Morphogenesis) signalling
